Transport, Inner Membrane in Bacillus koreensis DSM 16467
Subsystem of EMBL GEMs Bacillus koreensis DSM 16467, a genome-scale metabolic model of Bacillus koreensis DSM 16467. It holds 115 reactions and 56 genes.
The model file names no subsystems; reactions are grouped by the subsystem or pathway that their identifiers have in BiGG, VMH, KEGG or MetaCyc, so a group may be only a fragment of its pathway.

reaction | equation | compartment | EC | gene rule | PMID
2-Acyl-sn-glycero-3-phosphatidate (n-C14:0) transporter via facilitated diffusion (periplasm) | 2-tetradecanoyl-sn-glycerol 3-phosphate [periplasm] → 2-tetradecanoyl-sn-glycerol 3-phosphate [cytosol] | several | - | - | -
2-Acyl-sn-glycero-3-phosphatidate (n-C16:1) transporter via facilitated diffusion (periplasm) | 2-hexadec-9-enoyl-sn-glycerol 3-phosphate [periplasm] → 2-hexadec-9-enoyl-sn-glycerol 3-phosphate [cytosol] | several | - | - | -
2-Acyl-sn-glycero-3-phosphatidate (n-C18:0) transporter via facilitated diffusion (periplasm) | 2-octadecanoyl-sn-glycerol 3-phosphate [periplasm] → 2-octadecanoyl-sn-glycerol 3-phosphate [cytosol] | several | - | - | -
2-Acyl-sn-glycero-3-phosphatidate (n-C18:1) transporter via facilitated diffusion (periplasm) | 2-octadec-11-enoyl-sn-glycerol 3-phosphate [periplasm] → 2-octadec-11-enoyl-sn-glycerol 3-phosphate [cytosol] | several | - | - | -
2-Acyl-sn-glycero-3-phosphoethanolamine (n-C14:0) transporter via facilitated diffusion (periplasm) | 2-Acyl-sn-glycero-3-phosphoethanolamine (n-C14:0) [periplasm] → 2-Acyl-sn-glycero-3-phosphoethanolamine (n-C14:0) [cytosol] | several | - | - | -
2-Acyl-sn-glycero-3-phosphoethanolamine (n-C14:1) transporter via facilitated diffusion (periplasm) | 2-Acyl-sn-glycero-3-phosphoethanolamine (n-C14:1) [periplasm] → 2-Acyl-sn-glycero-3-phosphoethanolamine (n-C14:1) [cytosol] | several | - | - | -
2-Acyl-sn-glycero-3-phosphoethanolamine (n-C16:0) transporter via facilitated diffusion (periplasm) | 2-Acyl-sn-glycero-3-phosphoethanolamine (n-C16:0) [periplasm] → 2-Acyl-sn-glycero-3-phosphoethanolamine (n-C16:0) [cytosol] | several | - | - | -
2-Acyl-sn-glycero-3-phosphoethanolamine (n-C16:1) transporter via facilitated diffusion (periplasm) | 2-Acyl-sn-glycero-3-phosphoethanolamine (n-C16:1) [periplasm] → 2-Acyl-sn-glycero-3-phosphoethanolamine (n-C16:1) [cytosol] | several | - | - | -
2-Acyl-sn-glycero-3-phosphoethanolamine (n-C18:0) transporter via facilitated diffusion (periplasm) | 2-Acyl-sn-glycero-3-phosphoethanolamine (n-C18:0) [periplasm] → 2-Acyl-sn-glycero-3-phosphoethanolamine (n-C18:0) [cytosol] | several | - | - | -
2-Acyl-sn-glycero-3-phosphoethanolamine (n-C18:1) transporter via facilitated diffusion (periplasm) | 2-Acyl-sn-glycero-3-phosphoethanolamine (n-C18:1) [periplasm] → 2-Acyl-sn-glycero-3-phosphoethanolamine (n-C18:1) [cytosol] | several | - | - | -
2-Acyl-sn-glycero-3-phosphoglycerol (n-C18:0) transporter via facilitated diffusion (periplasm) | 2-Acyl-sn-glycero-3-phosphoglycerol (n-C18:0) [periplasm] → 2-Acyl-sn-glycero-3-phosphoglycerol (n-C18:0) [cytosol] | several | - | - | -
2DHGLCNkt tpp | H+ [periplasm] + 2-Dehydro-D-gluconate [periplasm] → H+ [cytosol] + 2-Dehydro-D-gluconate [cytosol] | several | - | WP_053402788.1 | -
4 hydroxyphenylacetate transport in via proton symport periplasm | H+ [periplasm] + 4-Hydroxyphenylacetate [periplasm] → H+ [cytosol] + 4-Hydroxyphenylacetate [cytosol] | several | - | WP_053403005.1 | -
4-hydroxy-L-threonine transport | H+ [periplasm] + 4-Hydroxy-L-threonine [periplasm] ⇌ 4-Hydroxy-L-threonine [cytosol] + H+ [cytosol] | several | - | - | -
Acetoacetate transport via proton symport  (periplasm) | Acetoacetate [periplasm] + H+ [periplasm] ⇌ Acetoacetate [cytosol] + H+ [cytosol] | several | - | WP_053402708.1 | -
Acetate reversible transport via proton symport (periplasm) | Acetate [periplasm] + H+ [periplasm] ⇌ Acetate [cytosol] + H+ [cytosol] | several | - | WP_053403796.1 | -
Adenine transport via proton symport (reversible) (periplasm) | Adenine [periplasm] + H+ [periplasm] ⇌ Adenine [cytosol] + H+ [cytosol] | several | - | WP_053399539.1 | -
D-alanyl-D-alanine (DalaDala) transport via ABC system (periplasm) | ATP [cytosol] + H2O [cytosol] + D-Alanyl-D-alanine [periplasm] → ADP [cytosol] + D-Alanyl-D-alanine [cytosol] + H+ [cytosol] + Phosphate [cytosol] | several | - | (WP_053401545.1 and WP_053401546.1 and WP_053403031.1 and WP_053403032.1 and WP_053403230.1) or (WP_053401546.1 and WP_053402416.1 and WP_053403031.1 and WP_053403034.1 and WP_053403230.1) or (WP_053401546.1 and WP_053403031.1 and WP_053403032.1 and WP_053403034.1 and WP_053403230.1) | -
L-alanine transport in via proton symport (periplasm) | L-Alanine [periplasm] + H+ [periplasm] → L-Alanine [cytosol] + H+ [cytosol] | several | - | WP_053399483.1 or WP_053401113.1 | -
L-arabinose transport via proton antiport (periplasm) | L-Arabinose [cytosol] + H+ [periplasm] → H+ [cytosol] + L-Arabinose [periplasm] | several | - | WP_053400119.1 or WP_053403479.1 | -
Aspartate transport via proton symport (2 H) (periplasm) | L-Aspartate [periplasm] + 2 H+ [periplasm] → L-Aspartate [cytosol] + 2 H+ [cytosol] | several | - | WP_053401310.1 or WP_053403796.1 | -
L-aspartate transport in via proton symport (periplasm) | L-Aspartate [periplasm] + H+ [periplasm] → L-Aspartate [cytosol] + H+ [cytosol] | several | - | WP_053401210.1 | -
Beta-alanine transport in via proton symport (periplasm) | Beta-Alanine [periplasm] + H+ [periplasm] → Beta-Alanine [cytosol] + H+ [cytosol] | several | - | WP_053399483.1 or WP_053401113.1 | -
Butanesulfonate transport via ABC system (periplasm) | ATP [cytosol] + H2O [cytosol] + Butanesulfonate [periplasm] → ADP [cytosol] + Butanesulfonate [cytosol] + H+ [cytosol] + Phosphate [cytosol] | several | - | - | -
Butyrate transport via proton symport, reversible (periplasm) | Butyrate (n-C4:0) [periplasm] + H+ [periplasm] ⇌ Butyrate (n-C4:0) [cytosol] + H+ [cytosol] | several | - | WP_053402708.1 | -
Benzoate transport in via proton symport (periplasm) | H+ [periplasm] + Benzoate [periplasm] → H+ [cytosol] + Benzoate [cytosol] | several | - | WP_053399532.1 or WP_053403796.1 | -
Catechol transport via diffusion   periplasm | Catechol [periplasm] ⇌ Catechol [cytosol] | several | - | - | -
L-Cysteinylglycine (Cys-Gly) transport via ABC system (periplasm) | ATP [cytosol] + H2O [cytosol] + Cys-Gly [periplasm] → ADP [cytosol] + Cys-Gly [cytosol] + H+ [cytosol] + Phosphate [cytosol] | several | - | (WP_053401545.1 and WP_053401546.1 and WP_053403031.1 and WP_053403032.1 and WP_053403230.1) or (WP_053401546.1 and WP_053402416.1 and WP_053403031.1 and WP_053403034.1 and WP_053403230.1) or (WP_053401546.1 and WP_053403031.1 and WP_053403032.1 and WP_053403034.1 and WP_053403230.1) | -
CO2 transporter via diffusion (periplasm) | CO2 [periplasm] ⇌ CO2 [cytosol] | several | - | none (spontaneous) | -
L-carnitine outward transport (H+ antiport) | L-Carnitine [periplasm] + H+ [periplasm] ⇌ L-Carnitine [cytosol] + H+ [cytosol] | several | - | - | -
Chromate transport via ABC system (periplasm) | ATP [cytosol] + H2O [cytosol] + Chromate [periplasm] → ADP [cytosol] + H+ [cytosol] + Phosphate [cytosol] + Chromate [cytosol] | several | - | WP_053401234.1 and WP_053401235.1 and WP_053401236.1 and WP_053401237.1 | -
L-cysteine export via ABC system (cytoplasm to periplasm) | ATP [cytosol] + L-Cysteine [cytosol] + H2O [cytosol] → ADP [cytosol] + H+ [cytosol] + Phosphate [cytosol] + L-Cysteine [periplasm] | several | 3.6.3.21 | WP_053402970.1 and WP_053402971.1 | -
Cytidine transport in via proton symport (periplasm) | Cytidine [periplasm] + H+ [periplasm] ⇌ Cytidine [cytosol] + H+ [cytosol] | several | - | - | -
D-alanine transport in via proton symport (periplasm) | D-Alanine [periplasm] + H+ [periplasm] → D-Alanine [cytosol] + H+ [cytosol] | several | - | WP_053399483.1 or WP_053401113.1 | -
D-arabinose transport via proton antiport (periplasm) | H+ [periplasm] + D Arabinose [cytosol] → H+ [cytosol] + D Arabinose [periplasm] | several | - | WP_053400119.1 or WP_053403081.1 | -
Deoxy D ribose transport via proton symport periplasm | H+ [periplasm] + Deoxyribose [periplasm] ⇌ H+ [cytosol] + Deoxyribose [cytosol] | several | - | WP_053403168.1 | -
D-serine transport in via proton symport (periplasm) | H+ [periplasm] + D-Serine [periplasm] → H+ [cytosol] + D-Serine [cytosol] | several | - | WP_053399483.1 or WP_053401113.1 | -
Ethanesulfonate transport via ABC system (periplasm) | ATP [cytosol] + H2O [cytosol] + Ethanesulfonate [periplasm] → ADP [cytosol] + Ethanesulfonate [cytosol] + H+ [cytosol] + Phosphate [cytosol] | several | - | - | -
Ethanol reversible transport via diffusion (periplasm) | Ethanol [periplasm] ⇌ Ethanol [cytosol] | several | - | none (spontaneous) | -
Fatty-acid--CoA ligase (isovalerate transport via vectoral Co-A coupling) | ATP [cytosol] + Coenzyme A [cytosol] + H+ [periplasm] + 3-Methylbutanoic acid [periplasm] → AMP [cytosol] + H+ [cytosol] + Diphosphate [cytosol] + Isovaleryl-CoA [cytosol] | several | - | - | -
Iron (II) transport via ABC system (GTP) (periplasm) | GTP [cytosol] + H2O [cytosol] + Fe2+ [periplasm] → Fe2+ [cytosol] + GDP [cytosol] + H+ [cytosol] + Phosphate [cytosol] | several | - | WP_053401770.1 | -
Iron (III) transport via ABC system (GTP) (periplasm) | GTP [cytosol] + H2O [cytosol] + Fe3+ [periplasm] → Fe3+ [cytosol] + GDP [cytosol] + H+ [cytosol] + Phosphate [cytosol] | several | - | WP_053401770.1 | -
Enterochelin transport (secretion) | Enterochelin [cytosol] + H+ [periplasm] → H+ [cytosol] + Enterochelin [periplasm] | several | - | WP_053402367.1 | -
Ferrioxamine E fe transport via ABC system periplasm | ATP [cytosol] + H2O [cytosol] + Ferrioxamine-E-fe [periplasm] → ADP [cytosol] + H+ [cytosol] + Phosphate [cytosol] + Ferrioxamine-E-fe [cytosol] | several | - | - | -
Ferrioxamine E facilitated transport periplasm | Ferrioxamine-E [periplasm] ⇌ Ferrioxamine-E [cytosol] | several | - | - | -
D-fructose transport via PEP:Pyr PTS (periplasm) | Phosphoenolpyruvate [cytosol] + D-Fructose [periplasm] → D-Fructose 1-phosphate [cytosol] + Pyruvate [cytosol] | several | - | - | -
Fumarate transport via proton symport (2 H) (periplasm) | Fumarate [periplasm] + 2 H+ [periplasm] → Fumarate [cytosol] + 2 H+ [cytosol] | several | - | WP_053401310.1 or WP_053403796.1 | -
Sn-glycerol-3-phosphoethanolamine transport via ABC system (periplasm) | ATP [cytosol] + H2O [cytosol] + Sn-Glycero-3-phosphoethanolamine [periplasm] → ADP [cytosol] + Sn-Glycero-3-phosphoethanolamine [cytosol] + H+ [cytosol] + Phosphate [cytosol] | several | - | - | -
D-galactarte transport via proton symport, reversible (periplasm) | D-Galactarate [periplasm] + H+ [periplasm] ⇌ D-Galactarate [cytosol] + H+ [cytosol] | several | - | WP_053402385.1 | -
D-galactose transport in via proton symport (periplasm) | D-Galactose [periplasm] + H+ [periplasm] → D-Galactose [cytosol] + H+ [cytosol] | several | - | WP_053403198.1 | -
D-galacturonate transport via proton symport, reversible (periplasm) | D-Galacturonate [periplasm] + H+ [periplasm] ⇌ D-Galacturonate [cytosol] + H+ [cytosol] | several | - | WP_053402619.1 | -
D-glucarate transport via proton symport, reversible (periplasm) | D-Glucarate [periplasm] + H+ [periplasm] ⇌ D-Glucarate [cytosol] + H+ [cytosol] | several | - | WP_053402385.1 | -
D-glucose transport in via proton symport (periplasm) | D-Glucose [periplasm] + H+ [periplasm] → D-Glucose [cytosol] + H+ [cytosol] | several | - | WP_053403198.1 | -
D-glucuronate transport via proton symport, reversible (periplasm) | D-Glucuronate [periplasm] + H+ [periplasm] ⇌ D-Glucuronate [cytosol] + H+ [cytosol] | several | - | WP_053402619.1 | -
L-glutamate transport via proton symport, reversible (periplasm) | L-Glutamate [periplasm] + H+ [periplasm] ⇌ L-Glutamate [cytosol] + H+ [cytosol] | several | - | WP_053401210.1 | -
4-aminobutyrate/glutamate antiport (periplasm) | 4-Aminobutanoate [cytosol] + L-Glutamate [periplasm] ⇌ L-Glutamate [cytosol] + 4-Aminobutanoate [periplasm] | several | - | - | -
4-aminobutyrate transport in via proton symport (periplasm) | 4-Aminobutanoate [periplasm] + H+ [periplasm] → 4-Aminobutanoate [cytosol] + H+ [cytosol] | several | - | WP_053399382.1 | -
Glycerol transport via channel (periplasm) | Glycerol [cytosol] ⇌ Glycerol [periplasm] | several | - | none (spontaneous) | -
Glycine transport in via proton symport (periplasm) | Glycine [periplasm] + H+ [periplasm] → Glycine [cytosol] + H+ [cytosol] | several | - | WP_053399483.1 or WP_053401113.1 | -
Guanosine transport in via proton symport (periplasm) | Guanosine [periplasm] + H+ [periplasm] → Guanosine [cytosol] + H+ [cytosol] | several | - | - | -
Guanine transport in via proton symport (periplasm) | Guanine [periplasm] + H+ [periplasm] → Guanine [cytosol] + H+ [cytosol] | several | - | WP_053399539.1 | -
H2O transport via diffusion (periplasm) | H2O [periplasm] ⇌ H2O [cytosol] | several | - | none (spontaneous) | -
Hydrogen transport diffusion (periplasm) | H2 [periplasm] ⇌ H2 [cytosol] | several | - | none (spontaneous) | -
Hexanoate transport via proton symport, reversible (periplasm) | H+ [periplasm] + Hexanoate (n-C6:0) [periplasm] ⇌ H+ [cytosol] + Hexanoate (n-C6:0) [cytosol] | several | - | WP_053402708.1 | -
L-histidine transport via ABC system (periplasm) | ATP [cytosol] + H2O [cytosol] + L-Histidine [periplasm] → ADP [cytosol] + H+ [cytosol] + L-Histidine [cytosol] + Phosphate [cytosol] | several | 3.6.3.21 | - | -
L-histidine reversible transport via proton symport (periplasm) | H+ [periplasm] + L-Histidine [periplasm] ⇌ H+ [cytosol] + L-Histidine [cytosol] | several | - | WP_053399382.1 or WP_053399483.1 or WP_053400918.1 | -
Hypoxanthine transport in via proton symport (periplasm) | H+ [periplasm] + Hypoxanthine [periplasm] → H+ [cytosol] + Hypoxanthine [cytosol] | several | - | WP_053399539.1 | -
L-isoleucine transport via ABC system (periplasm) | ATP [cytosol] + H2O [cytosol] + L-Isoleucine [periplasm] → ADP [cytosol] + H+ [cytosol] + L-Isoleucine [cytosol] + Phosphate [cytosol] | several | - | - | -
Na+/myo-inositol symporter (periplasm) | Myo-Inositol [periplasm] + Sodium [periplasm] → Myo-Inositol [cytosol] + Sodium [cytosol] | several | - | WP_053403149.1 | -
Isethionate transport via ABC system (periplasm) | ATP [cytosol] + H2O [cytosol] + Isethionic acid [periplasm] → ADP [cytosol] + H+ [cytosol] + Isethionic acid [cytosol] + Phosphate [cytosol] | several | - | - | -
Lactose transport via proton aniport (periplasm) | Lactose [cytosol] + H+ [periplasm] → H+ [cytosol] + Lactose [periplasm] | several | - | WP_053400119.1 or WP_053403479.1 | -
L-lysine transport in via proton symport (periplasm) | H+ [periplasm] + L-Lysine [periplasm] → H+ [cytosol] + L-Lysine [cytosol] | several | - | WP_053401311.1 | -
Malate transport via proton symport (2 H) (periplasm) | 2 H+ [periplasm] + L-Malate [periplasm] → 2 H+ [cytosol] + L-Malate [cytosol] | several | - | WP_053401310.1 or WP_053403796.1 | -
Melibiose transport in via antiport (periplasm) | Melibiose [cytosol] + H+ [periplasm] → H+ [cytosol] + Melibiose [periplasm] | several | - | WP_053400119.1 or WP_053403479.1 | -
Methanol reversible transport via diffusion (periplasm) | Methanol [periplasm] ⇌ Methanol [cytosol] | several | - | none (spontaneous) | -
Methanesulfonate transport via ABC system (periplasm) | ATP [cytosol] + H2O [cytosol] + Methanesulfonate [periplasm] → ADP [cytosol] + H+ [cytosol] + Methanesulfonate [cytosol] + Phosphate [cytosol] | several | - | - | -
Oxaloacetate transport via proton symport 2 H  periplasm | 2 H+ [periplasm] + Oxaloacetate [periplasm] → 2 H+ [cytosol] + Oxaloacetate [cytosol] | several | - | WP_053401310.1 | -
Orotate transport via proton symport (2 H) (periplasm) | 2 H+ [periplasm] + Orotate [periplasm] → 2 H+ [cytosol] + Orotate [cytosol] | several | - | WP_053401310.1 | -
Oxalate:Formate antiporter (periplasm) | Formate [cytosol] + Oxalate [periplasm] ⇌ Oxalate [cytosol] + Formate [periplasm] | several | - | - | -
Phosphatidate transport via ABC system (n-C12:0, periplasm) | ATP [cytosol] + H2O [cytosol] + 1,2-didodecanoyl-sn-glycerol 3-phosphate [cytosol] → ADP [cytosol] + H+ [cytosol] + Phosphate [cytosol] + 1,2-didodecanoyl-sn-glycerol 3-phosphate [periplasm] | several | - | WP_053399737.1 or WP_053403231.1 | -
Phosphatidate transport via ABC system (n-C14:0, periplasm) | ATP [cytosol] + H2O [cytosol] + 1,2-ditetradecanoyl-sn-glycerol 3-phosphate [cytosol] → ADP [cytosol] + H+ [cytosol] + Phosphate [cytosol] + 1,2-ditetradecanoyl-sn-glycerol 3-phosphate [periplasm] | several | - | WP_053399737.1 or WP_053403231.1 | -
Phosphatidate transport via ABC system (n-C16:0, periplasm) | ATP [cytosol] + H2O [cytosol] + 1,2-dihexadecanoyl-sn-glycerol 3-phosphate [cytosol] → ADP [cytosol] + H+ [cytosol] + Phosphate [cytosol] + 1,2-dihexadecanoyl-sn-glycerol 3-phosphate [periplasm] | several | - | WP_053399737.1 or WP_053403231.1 | -
Phosphatidate transport via ABC system (n-C16:1, periplasm) | ATP [cytosol] + H2O [cytosol] + 1,2-dihexadec-9-enoyl-sn-glycerol 3-phosphate [cytosol] → ADP [cytosol] + H+ [cytosol] + Phosphate [cytosol] + 1,2-dihexadec-9-enoyl-sn-glycerol 3-phosphate [periplasm] | several | - | WP_053399737.1 or WP_053403231.1 | -
Phosphatidate transport via ABC system (n-C18:0, periplasm) | ATP [cytosol] + H2O [cytosol] + 1,2-dioctadecanoyl-sn-glycerol 3-phosphate [cytosol] → ADP [cytosol] + H+ [cytosol] + Phosphate [cytosol] + 1,2-dioctadecanoyl-sn-glycerol 3-phosphate [periplasm] | several | - | WP_053399737.1 or WP_053403231.1 | -
Phosphatidate transport via ABC system (n-C18:1, periplasm) | ATP [cytosol] + H2O [cytosol] + 1,2-dioctadec-11-enoyl-sn-glycerol 3-phosphate [cytosol] → ADP [cytosol] + H+ [cytosol] + Phosphate [cytosol] + 1,2-dioctadec-11-enoyl-sn-glycerol 3-phosphate [periplasm] | several | - | WP_053399737.1 or WP_053403231.1 | -
Phenylacetic acid transport via sodium symport MSF | Sodium [periplasm] + Phenylacetic acid [periplasm] ⇌ Sodium [cytosol] + Phenylacetic acid [cytosol] | several | - | - | -
Phosphatidylethanolamine transport via ABC system (n-C12:0, periplasm) | ATP [cytosol] + H2O [cytosol] + Phosphatidylethanolamine (didodecanoyl, n-C12:0) [cytosol] → ADP [cytosol] + H+ [cytosol] + Phosphate [cytosol] + Phosphatidylethanolamine (didodecanoyl, n-C12:0) [periplasm] | several | - | WP_053399737.1 or WP_053403231.1 | -
Phosphatidylethanolamine transport via ABC system (n-C14:0, periplasm) | ATP [cytosol] + H2O [cytosol] + Phosphatidylethanolamine (ditetradecanoyl, n-C14:0) [cytosol] → ADP [cytosol] + H+ [cytosol] + Phosphate [cytosol] + Phosphatidylethanolamine (ditetradecanoyl, n-C14:0) [periplasm] | several | - | WP_053399737.1 or WP_053403231.1 | -
Phosphatidylethanolamine transport via ABC system (n-C14:1, periplasm) | ATP [cytosol] + H2O [cytosol] + Phosphatidylethanolamine (ditetradec-7-enoyl, n-C14:1) [cytosol] → ADP [cytosol] + H+ [cytosol] + Phosphate [cytosol] + Phosphatidylethanolamine (ditetradec-7-enoyl, n-C14:1) [periplasm] | several | - | WP_053399737.1 or WP_053403231.1 | -
Phosphatidylethanolamine transport via ABC system (n-C16:0, periplasm) | ATP [cytosol] + H2O [cytosol] + Phosphatidylethanolamine (dihexadecanoyl, n-C16:0) [cytosol] → ADP [cytosol] + H+ [cytosol] + Phosphate [cytosol] + Phosphatidylethanolamine (dihexadecanoyl, n-C16:0) [periplasm] | several | - | WP_053399737.1 or WP_053403231.1 | -
Phosphatidylethanolamine transport via ABC system (n-C16:1, periplasm) | ATP [cytosol] + H2O [cytosol] + Phosphatidylethanolamine (dihexadec-9enoyl, n-C16:1) [cytosol] → ADP [cytosol] + H+ [cytosol] + Phosphate [cytosol] + Phosphatidylethanolamine (dihexadec-9enoyl, n-C16:1) [periplasm] | several | - | WP_053399737.1 or WP_053403231.1 | -
Phosphatidylethanolamine transport via ABC system (n-C18:0, periplasm) | ATP [cytosol] + H2O [cytosol] + Phosphatidylethanolamine (dioctadecanoyl, n-C18:0) [cytosol] → ADP [cytosol] + H+ [cytosol] + Phosphate [cytosol] + Phosphatidylethanolamine (dioctadecanoyl, n-C18:0) [periplasm] | several | - | WP_053399737.1 or WP_053403231.1 | -
Phosphatidylethanolamine transport via ABC system (n-C18:1, periplasm) | ATP [cytosol] + H2O [cytosol] + Phosphatidylethanolamine (dioctadec-11-enoyl, n-C18:1) [cytosol] → ADP [cytosol] + H+ [cytosol] + Phosphate [cytosol] + Phosphatidylethanolamine (dioctadec-11-enoyl, n-C18:1) [periplasm] | several | - | WP_053399737.1 or WP_053403231.1 | -
Phosphatidylglycerophosphate transport via ABC system (n-C18:0, periplasm) | ATP [cytosol] + H2O [cytosol] + Phosphatidylglycerophosphate (dioctadecanoyl, n-C18:0) [cytosol] → ADP [cytosol] + H+ [cytosol] + Phosphate [cytosol] + Phosphatidylglycerophosphate (dioctadecanoyl, n-C18:0) [periplasm] | several | - | WP_053399737.1 or WP_053403231.1 | -
Protoheme transport via ABC system (periplasm) | ATP [cytosol] + H2O [cytosol] + Protoheme [cytosol] → ADP [cytosol] + H+ [cytosol] + Phosphate [cytosol] + Protoheme [periplasm] | several | 3.6.3.41 | WP_053401008.1 and WP_053401013.1 and WP_053401058.1 | -
Pantothenate sodium symporter (periplasm) | Sodium [periplasm] + (R)-Pantothenate [periplasm] → Sodium [cytosol] + (R)-Pantothenate [cytosol] | several | - | WP_053400496.1 | -
Na+/Propionate symporter (periplasm) | Sodium [periplasm] + Propionate (n-C3:0) [periplasm] → Sodium [cytosol] + Propionate (n-C3:0) [cytosol] | several | - | WP_053401110.1 | -
Propanol transport in via proton symport (periplasm) | H+ [periplasm] + 1-Propanol [periplasm] → H+ [cytosol] + 1-Propanol [cytosol] | several | - | - | -
3-phenylpropionate transport via proton symport, reversible (periplasm) | H+ [periplasm] + Phenylpropanoate [periplasm] ⇌ H+ [cytosol] + Phenylpropanoate [cytosol] | several | - | WP_053400796.1 | -
L-Prolinylglycine (Pro-Gly) transport via ABC system (periplasm) | ATP [cytosol] + H2O [cytosol] + L-Prolinylglycine [periplasm] → ADP [cytosol] + H+ [cytosol] + Phosphate [cytosol] + L-Prolinylglycine [cytosol] | several | - | (WP_053401545.1 and WP_053401546.1 and WP_053403031.1 and WP_053403032.1 and WP_053403230.1) or (WP_053401546.1 and WP_053402416.1 and WP_053403031.1 and WP_053403034.1 and WP_053403230.1) or (WP_053401546.1 and WP_053403031.1 and WP_053403032.1 and WP_053403034.1 and WP_053403230.1) | -
L-proline reversible transport via proton symport (periplasm) | H+ [periplasm] + L-Proline [periplasm] ⇌ H+ [cytosol] + L-Proline [cytosol] | several | - | WP_053399483.1 | -
Na+/Proline-L symporter (periplasm) | Sodium [periplasm] + L-Proline [periplasm] → Sodium [cytosol] + L-Proline [cytosol] | several | - | WP_053401110.1 | -
Putrescine transport via ABC system (periplasm) | ATP [cytosol] + H2O [cytosol] + Putrescine [periplasm] → ADP [cytosol] + H+ [cytosol] + Phosphate [cytosol] + Putrescine [cytosol] | several | 3.6.3.31 | WP_053402454.1 | -
Putrescine transport in via proton symport | H+ [periplasm] + Putrescine [periplasm] → H+ [cytosol] + Putrescine [cytosol] | several | - | WP_083446467.1 | -
Sulfite transport via ABC system (periplasm) | ATP [cytosol] + H2O [cytosol] + Sulfite [periplasm] → ADP [cytosol] + H+ [cytosol] + Phosphate [cytosol] + Sulfite [cytosol] | several | - | WP_053401234.1 and WP_053401235.1 and WP_053401236.1 and WP_053401237.1 | -
Spermidine transport out via proton antiport (periplasm) | Spermidine [cytosol] + H+ [periplasm] → H+ [cytosol] + Spermidine [periplasm] | several | - | WP_053400914.1 and WP_053400915.1 | -
Succinate transport via proton symport (2 H) (periplasm) | 2 H+ [periplasm] + Succinate [periplasm] → 2 H+ [cytosol] + Succinate [cytosol] | several | - | WP_053401310.1 or WP_053403796.1 | -
Sulfoacetate transport via ABC system (periplasm) | ATP [cytosol] + H2O [cytosol] + Sulfoacetate [periplasm] → ADP [cytosol] + H+ [cytosol] + Phosphate [cytosol] + Sulfoacetate [cytosol] | several | - | - | -
Taurine transport via ABC system (periplasm) | ATP [cytosol] + H2O [cytosol] + Taurine [periplasm] → ADP [cytosol] + H+ [cytosol] + Phosphate [cytosol] + Taurine [cytosol] | several | 3.6.3.36 | - | -
Toluene transport in via proton symport | H+ [periplasm] + Toluene [periplasm] → H+ [cytosol] + Toluene [cytosol] | several | - | - | -
L-tyrosine reversible transport via proton symport (periplasm) | H+ [periplasm] + L-Tyrosine [periplasm] ⇌ H+ [cytosol] + L-Tyrosine [cytosol] | several | - | WP_053399382.1 or WP_053399483.1 or WP_053400918.1 | -
L-valine transport via ABC system (periplasm) | ATP [cytosol] + H2O [cytosol] + L-Valine [periplasm] → ADP [cytosol] + H+ [cytosol] + Phosphate [cytosol] + L-Valine [cytosol] | several | - | - | -
D-xylose transport via ABC system (periplasm) | ATP [cytosol] + H2O [cytosol] + D-Xylose [periplasm] → ADP [cytosol] + H+ [cytosol] + Phosphate [cytosol] + D-Xylose [cytosol] | several | - | WP_053401418.1 and WP_053401419.1 and WP_053401420.1 | -
Glutathione export via ABC system (cytoplasm to periplasm) | ATP [cytosol] + Reduced glutathione [cytosol] + H2O [cytosol] → ADP [cytosol] + H+ [cytosol] + Phosphate [cytosol] + Reduced glutathione [periplasm] | several | - | WP_053401465.1 or (WP_053402970.1 and WP_053402971.1) | -
Reduced glutathione via ABC system (periplasm) | ATP [cytosol] + H2O [cytosol] + Reduced glutathione [periplasm] → ADP [cytosol] + Reduced glutathione [cytosol] + H+ [cytosol] + Phosphate [cytosol] | several | - | (WP_053399447.1 and WP_053401542.1 and WP_053401543.1 and WP_053403031.1) or (WP_053399447.1 and WP_053401542.1 and WP_053403031.1 and WP_053403032.1) or (WP_053400694.1 and WP_053401542.1 and WP_053403031.1 and WP_053403032.1) | -

Genes: WP_053402788.1, WP_053403005.1, WP_053399382.1, WP_053402708.1, WP_053403796.1, WP_053399539.1, WP_053401545.1, WP_053401546.1, WP_053403031.1, WP_053403032.1, WP_053403230.1, WP_053402416.1, WP_053403034.1, WP_053399483.1, WP_053401113.1, WP_053400119.1, WP_053403479.1, WP_053401310.1, WP_053401210.1, WP_053399532.1, WP_053401234.1, WP_053401235.1, WP_053401236.1, WP_053401237.1, WP_053402970.1, WP_053402971.1, WP_053403081.1, WP_053403168.1, WP_053401770.1, WP_053402367.1, WP_053402385.1, WP_053403198.1, WP_053402619.1, WP_053401465.1, WP_053399447.1, WP_053401542.1, WP_053401543.1, WP_053400694.1, WP_053400918.1, WP_053403149.1, WP_053401311.1, WP_053399737.1, WP_053403231.1, WP_053401008.1, WP_053401013.1, WP_053401058.1, WP_053400496.1, WP_053401110.1, WP_053400796.1, WP_053402454.1, WP_083446467.1, WP_053400914.1, WP_053400915.1, WP_053401418.1, WP_053401419.1, WP_053401420.1